# RNA processing > organelle machinery > RNA modification > C-to-U RNA editing > PPR-type RNA editing factor activities > RNA editing factor (REME2/PGL1)

Organism: Manihot esculenta
Source: MapMan bin assignment (MapMan store resource 540)

Genes assigned to this bin (1):
- LOC110601334 (pentatricopeptide repeat-containing protein At4g15720)

Identifier: 16.6.2.2.4.24
Parent bin: RNA processing > organelle machinery > RNA modification > C-to-U RNA editing > PPR-type RNA editing factor activities
